L-threonine biosynthesis in Ornithobacterium rhinotracheale DSM 15997

Class: Amino-acid biosynthesis. Proteins placed by automatic annotation (unreviewed entries).

Sub-pathway: L-threonine from L-aspartate
Step 1 of 5: aspartate kinase (EC 2.7.2.4). Genes: Ornrh_0960 (I3ZZL9)
  L-aspartate + ATP = 4-phospho-L-aspartate + ADP [RHEA:23776]
Step 2 of 5: aspartate-semialdehyde dehydrogenase (EC 1.2.1.11). Genes: asd (Ornrh_1602, I4A1C6)
  L-aspartate 4-semialdehyde + phosphate + NADP(+) = 4-phospho-L-aspartate + NADPH + H(+) [RHEA:24284]
